AGORA2 Propionibacterium acidifaciens F0233: Alanine and aspartate metabolism
Organism: Propionibacterium acidifaciens F0233
7 reactions and 11 genes.
Reactions are grouped by the subsystem they have in other AGORA2 strains.

1. Alanine dehydrogenase (EC 1.4.1.1) (ALAD_R)
   L-alanine + H2O + NAD+ ⇌ H+ + NADH + Ammonium + Pyruvate  (cytoplasm)
   Genes: HMPREF0682_RS04550
   MetaNetX MNXR81648

2. Alanine Racemase (ALAR), EC 5.1.1.1
   L-alanine ⇌ D-alanine  (cytoplasm)
   Genes: HMPREF0682_RS03105
   Rhea 20252; KEGG R00401; MetaNetX MNXR95693

3. D-alanine--D-alanine ligase (EC 6.3.2.4) (ALAALA)
   2 D-alanine + ATP → ADP + D-Alanyl-D-alanine + H+ + phosphate  (cytoplasm)
   MetaNetX MNXR614

4. L-Asparagine Amidohydrolase / Cyanoamino Acid Metabolism / Nitrogen Metabolism Ec:3.5.1.1 Ec:3.5.1.38 (r0127)
   L-asparagine + H2O → L-aspartate + Ammonium  (cytoplasm)
   Genes: HMPREF0682_RS05465
   MetaNetX MNXR81754

5. Argininosuccinate Synthase (ARGSS), EC 6.3.4.5
   L-aspartate + ATP + L-citrulline → AMP + N(omega)-(L-Arginino)succinate + H+ + Diphosphate  (cytoplasm)
   Genes: HMPREF0682_RS08335
   Rhea 10935; KEGG R01954; MetaNetX MNXR95949

6. L-aspartase (ASPT), EC 4.3.1.1
   L-aspartate → Fumarate + Ammonium  (cytoplasm)
   Genes: HMPREF0682_RS10955
   Rhea 16604; KEGG R00490; MetaNetX MNXR96099

7. Aspartate Transaminase (ASPTA), EC 2.6.1.1
   2-Oxoglutarate + L-aspartate ⇌ L-glutamate + Oxaloacetate  (cytoplasm)
   Genes: HMPREF0682_RS02750 or HMPREF0682_RS05045 or HMPREF0682_RS01465 or HMPREF0682_RS02395 or HMPREF0682_RS01515 or HMPREF0682_RS08830
   Rhea 21827; KEGG R00355; MetaNetX MNXR96079

Genes: HMPREF0682_RS04550, HMPREF0682_RS03105, HMPREF0682_RS08335, HMPREF0682_RS10955, HMPREF0682_RS02750, HMPREF0682_RS05045, HMPREF0682_RS01465, HMPREF0682_RS02395, HMPREF0682_RS01515, HMPREF0682_RS08830, HMPREF0682_RS05465